A KEGG organism pathway
Organism: Ralstonia syzygii subsp. celebesensis (Prokaryotes > Bacteria > Betaproteobacteria > Ralstonia)
Projected from a reference pathway through KEGG orthologs, so not all of it need apply to this organism.
Only part of this genome's gene assignments is listed here.

[Genes]
* rplA (JK151_16235): large subunit ribosomal protein L1 [K02863]
* rplJ (JK151_16230): large subunit ribosomal protein L10 [K02864]
* rplK (JK151_16240): large subunit ribosomal protein L11 [K02867]
* rplM (JK151_00405): large subunit ribosomal protein L13 [K02871]
* rplN (JK151_16095): large subunit ribosomal protein L14 [K02874]
* rplO (JK151_16050): large subunit ribosomal protein L15 [K02876]
* rplP (JK151_16110): large subunit ribosomal protein L16 [K02878]
* rplQ (JK151_16010): large subunit ribosomal protein L17 [K02879]
* rplR (JK151_16065): large subunit ribosomal protein L18 [K02881]
* rplS (JK151_20075): large subunit ribosomal protein L19 [K02884]
* rplB (JK151_16130): large subunit ribosomal protein L2 [K02886]
* rplT (JK151_07040): large subunit ribosomal protein L20 [K02887]
* rplU (JK151_15080): large subunit ribosomal protein L21 [K02888]
* rplV (JK151_16120): large subunit ribosomal protein L22 [K02890]
* rplW (JK151_16135): large subunit ribosomal protein L23 [K02892]
* rplX (JK151_16090): large subunit ribosomal protein L24 [K02895]
* rpmA (JK151_15075): large subunit ribosomal protein L27 [K02899]
* rpmB (JK151_17600): large subunit ribosomal protein L28 [K02902]
* rpmC (JK151_16105): large subunit ribosomal protein L29 [K02904]
* rplC (JK151_16145): large subunit ribosomal protein L3 [K02906]
* rpmD (JK151_16055): large subunit ribosomal protein L30 [K02907]
* rpmF (JK151_19365): large subunit ribosomal protein L32 [K02911]
* rpmG (JK151_17605): large subunit ribosomal protein L33 [K02913]
* rpmH (JK151_01855): large subunit ribosomal protein L34 [K02914]
* rpmI (JK151_07035): large subunit ribosomal protein L35 [K02916]
* rpmJ (JK151_16035): large subunit ribosomal protein L36 [K02919]
* rplD (JK151_16140): large subunit ribosomal protein L4 [K02926]
* rplE (JK151_16085): large subunit ribosomal protein L5 [K02931]
* rplF (JK151_16070): large subunit ribosomal protein L6 [K02933]
* rplL (JK151_16225): large subunit ribosomal protein L7/L12 [K02935]
* rpsA (JK151_20210): small subunit ribosomal protein S1 [K02945]
* rpsJ (JK151_16150): small subunit ribosomal protein S10 [K02946]
* rpsK (JK151_16025): small subunit ribosomal protein S11 [K02948]
* rpsL (JK151_16170): small subunit ribosomal protein S12 [K02950]
* rpsM (JK151_16030): small subunit ribosomal protein S13 [K02952]
* rpsN (JK151_16080): small subunit ribosomal protein S14 [K02954]
* rpsO (JK151_12810): small subunit ribosomal protein S15 [K02956]
* rpsP (JK151_20090): small subunit ribosomal protein S16 [K02959]
* rpsQ (JK151_16100): small subunit ribosomal protein S17 [K02961]
* rpsS (JK151_16125): small subunit ribosomal protein S19 [K02965]
* rpsB (JK151_11350): small subunit ribosomal protein S2 [K02967]
* rpsT (JK151_07585): small subunit ribosomal protein S20 [K02968]
* JK151_01900: 30S ribosomal protein S21 [K02970]
* rpsC (JK151_16115): small subunit ribosomal protein S3 [K02982]
* rpsD (JK151_16020): small subunit ribosomal protein S4 [K02986]
* rpsE (JK151_16060): small subunit ribosomal protein S5 [K02988]
* rpsF (JK151_10850): small subunit ribosomal protein S6 [K02990]
* rpsG (JK151_16165): small subunit ribosomal protein S7 [K02992]
* rpsH (JK151_16075): small subunit ribosomal protein S8 [K02994]
* rpsI (JK151_00400): small subunit ribosomal protein S9 [K02996]

This pathway is Ribosome - Ralstonia syzygii subsp. celebesensis.
KEGG pathway rsg03010
Class: Genetic Information Processing > Translation
